Glutathione metabolism in Pseudomonas moorei

Class: Sulfur metabolism. Proteins placed by automatic annotation (unreviewed entries).

Member: gamma-glutamyltransferase (EC 2.3.2.2); glutathione gamma-glutamate hydrolase (EC 3.4.19.13). Genes: SAMN04490195_4571 (A0A1H1HVJ2)
  an N-terminal (5-L-glutamyl)-[peptide] + an alpha-amino acid = 5-L-glutamyl amino acid + an N-terminal L-alpha-aminoacyl-[peptide] [RHEA:23904]
  an S-substituted glutathione + H2O = an S-substituted L-cysteinylglycine + L-glutamate [RHEA:59468]
  glutathione + H2O = L-cysteinylglycine + L-glutamate [RHEA:28807]
Member: glutathione gamma-glutamate hydrolase (EC 3.4.19.13); gamma-glutamyltransferase (EC 2.3.2.2). Genes: SAMN04490195_3314 (A0A1H1GI76)
  an S-substituted glutathione + H2O = an S-substituted L-cysteinylglycine + L-glutamate [RHEA:59468]
  an N-terminal (5-L-glutamyl)-[peptide] + an alpha-amino acid = 5-L-glutamyl amino acid + an N-terminal L-alpha-aminoacyl-[peptide] [RHEA:23904]
  glutathione + H2O = L-cysteinylglycine + L-glutamate [RHEA:28807]
